Organism: Deinococcus deserti VCD115. Proteins placed by automatic annotation (unreviewed entries).

Sub-pathway: isocitrate from oxaloacetate
Step 1 of 2: citrate synthase (unknown stereospecificity) (EC 2.3.3.16); citrate (Si)-synthase (EC 2.3.3.1). Genes: gltA (Deide_06150, C1D0T5)
  oxaloacetate + acetyl-CoA + H2O = citrate + CoA + H(+) [RHEA:16845]
Step 2 of 2: aconitate hydratase (EC 4.2.1.3); 2-methylisocitrate dehydratase (EC 4.2.1.99). Genes: acn (Deide_07920, C1D1D2)
  citrate = D-threo-isocitrate [RHEA:10336]
  (2S,3R)-3-hydroxybutane-1,2,3-tricarboxylate = 2-methyl-cis-aconitate + H2O [RHEA:17941]

Sub-pathway: succinate from succinyl-CoA (ligase route)
Step 1 of 1: succinate--CoA ligase (ADP-forming) (EC 6.2.1.5); succinate--CoA ligase (GDP-forming) (EC 6.2.1.4). Genes: sucD (Deide_11700, C1CV59)
  succinate + ATP + CoA = succinyl-CoA + ADP + phosphate [RHEA:17661]
  GTP + succinate + CoA = succinyl-CoA + GDP + phosphate [RHEA:22120]

Sub-pathway: fumarate from succinate (eukaryal route)
Step 1 of 1: succinate dehydrogenase (EC 1.3.5.1). Genes: Deide_12450 (C1CVE7)
  a quinone + succinate = fumarate + a quinol [RHEA:40523]

Sub-pathway: (S)-malate from fumarate
Step 1 of 1: fumarate hydratase (EC 4.2.1.2). Genes: fumC (Deide_23050, C1D071)
  (S)-malate = fumarate + H2O [RHEA:12460]

Pathway: tricarboxylic acid cycle (carbohydrate metabolism) in Deinococcus deserti VCD115.
